NAD(+) biosynthesis in Cryobacterium adonitolivorans

Class: Cofactor biosynthesis. Proteins placed by automatic annotation (unreviewed entries).

Sub-pathway: iminoaspartate from L-aspartate (oxidase route)
Step 1 of 1: L-aspartate oxidase (EC 1.4.3.16). Genes: nadB (E3O42_15990, A0A4R8VY40)
  L-aspartate + O2 = iminosuccinate + H2O2 [RHEA:25876]

Sub-pathway: nicotinate D-ribonucleotide from nicotinate
Step 1 of 1: nicotinate phosphoribosyltransferase (EC 6.3.4.21). Genes: E3O42_16120 (A0A4R8VY61)
  5-phospho-alpha-D-ribose 1-diphosphate + nicotinate + ATP + H2O = nicotinate beta-D-ribonucleotide + ADP + phosphate + diphosphate [RHEA:36163]

Sub-pathway: quinolinate from L-kynurenine
Step 2 of 3: kynureninase (EC 3.7.1.3). Genes: E3O42_08800 (A0A4R8W5N2)
  L-kynurenine + H2O = anthranilate + L-alanine + H(+) [RHEA:16813]
  3-hydroxy-L-kynurenine + H2O = 3-hydroxyanthranilate + L-alanine + H(+) [RHEA:25143]

Sub-pathway: quinolinate from iminoaspartate
Step 1 of 1: quinolinate synthase (EC 2.5.1.72). Genes: nadA (E3O42_15995, A0A4R8VZS5)
  iminosuccinate + dihydroxyacetone phosphate = quinolinate + phosphate + 2 H2O + H(+) [RHEA:25888]

Sub-pathway: nicotinate D-ribonucleotide from quinolinate
Step 1 of 1: nicotinate-nucleotide diphosphorylase (carboxylating) (EC 2.4.2.19). Genes: E3O42_15985 (A0A4R8VZL8)
  nicotinate beta-D-ribonucleotide + CO2 + diphosphate = quinolinate + 5-phospho-alpha-D-ribose 1-diphosphate + 2 H(+) [RHEA:12733]

Sub-pathway: deamido-NAD(+) from nicotinate D-ribonucleotide
Step 1 of 1: nicotinate-nucleotide adenylyltransferase (EC 2.7.7.18). Genes: nadD (E3O42_15680, A0A4R8W019)
  nicotinate beta-D-ribonucleotide + ATP + H(+) = deamido-NAD(+) + diphosphate [RHEA:22860]

Sub-pathway: NAD(+) from deamido-NAD(+) (ammonia route)
Step 1 of 1: NAD(+) synthase (EC 6.3.1.5). Genes: nadE (E3O42_10585, A0A4R8W2Q2)
  deamido-NAD(+) + NH4(+) + ATP = AMP + diphosphate + NAD(+) + H(+) [RHEA:21188]
